Pathway: Alanine, aspartate and glutamate metabolism - Neisseria macacae
KEGG pathway nmb00250
Organism: Neisseria macacae (Prokaryotes > Bacteria > Betaproteobacteria > Neisseria)
Projected from a reference pathway through KEGG orthologs, so not all of it need apply to this organism.
Only part of this genome's gene assignments is listed here.
Class: Metabolism > Amino acid metabolism

## Reactions
  Succinate semialdehyde => Succinate. Succinate semialdehyde + NAD+ + H2O <=> Succinate + NADH + H+ (R00713, EC 1.2.1.16, 1.2.1.24). Catalysed by succinate-semialdehyde dehydrogenase / glutarate-semialdehyde dehydrogenase: MON40_04785; succinate-semialdehyde dehydrogenase: MON40_06845.
  Succinate semialdehyde => Succinate. Succinate semialdehyde + NADP+ + H2O <=> Succinate + NADPH + H+ (R00714, EC 1.2.1.16, 1.2.1.79). Catalysed by succinate-semialdehyde dehydrogenase / glutarate-semialdehyde dehydrogenase: MON40_04785; succinate-semialdehyde dehydrogenase: MON40_06845.
  L-Glutamate <=> Ammonia + 2-Oxoglutarate. L-Glutamate + NAD+ + H2O <=> 2-Oxoglutarate + Ammonia + NADH + H+ (R00243, EC 1.4.1.2). Catalysed by glutamate dehydrogenase: MON40_03935.
  L-Glutamate <=> Ammonia + 2-Oxoglutarate. L-Glutamate + NADP+ + H2O <=> 2-Oxoglutarate + Ammonia + NADPH + H+ (R00248, EC 1.4.1.4). Catalysed by glutamate dehydrogenase (NADP+): gdhA (MON40_10610).
  L-Glutamate => L-Glutamine. ATP + L-Glutamate + Ammonia <=> ADP + Orthophosphate + L-Glutamine (R00253, EC 6.3.1.2). Catalysed by glutamine synthetase: glnA (MON40_11230).
  L-Glutamine => Ammonia + L-Glutamate. L-Glutamine + H2O <=> L-Glutamate + Ammonia (R00256, EC 6.3.5.5). Catalysed by carbamoyl-phosphate synthase large subunit: MON40_11925, carB (MON40_12755); carbamoyl-phosphate synthase small subunit: carA (MON40_12725).
  L-Glutamine => Carbamoyl phosphate. 2 ATP + L-Glutamine + HCO3- + H2O <=> 2 ADP + Orthophosphate + L-Glutamate + Carbamoyl phosphate (R00575, EC 6.3.5.5). Catalysed by carbamoyl-phosphate synthase large subunit: MON40_11925, carB; carbamoyl-phosphate synthase small subunit: carA.
  L-Glutamine => D-Glucosamine 6-phosphate. L-Glutamine + D-Fructose 6-phosphate <=> L-Glutamate + D-Glucosamine 6-phosphate (R00768, EC 2.6.1.16). Catalysed by glutamine---fructose-6-phosphate transaminase (isomerizing): glmS (MON40_00190).
  L-Glutamine => 5-Phosphoribosylamine. 5-Phosphoribosylamine + Diphosphate + L-Glutamate <=> L-Glutamine + 5-Phospho-alpha-D-ribose 1-diphosphate + H2O (R01072, EC 2.4.2.14). Catalysed by amidophosphoribosyltransferase: purF (MON40_02035).
  (S)-1-Pyrroline-5-carboxylate <=> L-Glutamate. (S)-1-Pyrroline-5-carboxylate + NAD+ + 2 H2O <=> L-Glutamate + NADH + H+ (R00707, EC 1.2.1.88). Catalysed by RHH-type transcriptional regulator, proline utilization regulon repressor / proline dehydrogenase / delta 1-pyrroline-5-carboxylate dehydrogenase: putA (MON40_10355).
  (S)-1-Pyrroline-5-carboxylate <=> L-Glutamate. (S)-1-Pyrroline-5-carboxylate + NADP+ + 2 H2O <=> L-Glutamate + NADPH + H+ (R00708, EC 1.2.1.88). Catalysed by RHH-type transcriptional regulator, proline utilization regulon repressor / proline dehydrogenase / delta 1-pyrroline-5-carboxylate dehydrogenase: putA.
  L-Alanine <=> Pyruvate. L-Alanine + 2-Oxoglutarate <=> Pyruvate + L-Glutamate (R00258, EC 2.6.1.2). Catalysed by alanine-synthesizing transaminase: MON40_07650.
  L-Aspartate <=> Oxaloacetate. L-Aspartate + 2-Oxoglutarate <=> Oxaloacetate + L-Glutamate (R00355, EC 2.6.1.1). Catalysed by aspartate aminotransferase: MON40_10655.
  L-Aspartate => Oxaloacetate. L-Aspartate + H2O + Oxygen <=> Oxaloacetate + Ammonia + Hydrogen peroxide (R00357, EC 1.4.3.16). Catalysed by L-aspartate oxidase: nadB (MON40_11195).
  L-Asparagine => L-Aspartate. L-Asparagine + H2O <=> L-Aspartate + Ammonia (R00485, EC 3.5.1.1). Catalysed by L-asparaginase: MON40_03620.
  L-Aspartate => Fumarate. L-Aspartate <=> Fumarate + Ammonia (R00490, EC 4.3.1.1). Catalysed by aspartate ammonia-lyase: aspA (MON40_08495).
  L-Aspartate => N6-(1,2-Dicarboxyethyl)-AMP. GTP + IMP + L-Aspartate <=> GDP + Orthophosphate + N6-(1,2-Dicarboxyethyl)-AMP (R01135, EC 6.3.4.4). Catalysed by adenylosuccinate synthase: MON40_09475.
  N6-(1,2-Dicarboxyethyl)-AMP => Fumarate. N6-(1,2-Dicarboxyethyl)-AMP <=> Fumarate + AMP (R01083, EC 4.3.2.2). Catalysed by adenylosuccinate lyase: purB (MON40_00205).
  L-Aspartate => N-Carbamoyl-L-aspartate. Carbamoyl phosphate + L-Aspartate <=> Orthophosphate + N-Carbamoyl-L-aspartate (R01397, EC 2.1.3.2). Catalysed by aspartate carbamoyltransferase catalytic subunit: pyrB (MON40_00950); aspartate carbamoyltransferase regulatory subunit: pyrI (MON40_00945).
  L-Aspartate => N-(L-Arginino)succinate. ATP + L-Citrulline + L-Aspartate <=> AMP + Diphosphate + N-(L-Arginino)succinate (R01954, EC 6.3.4.5). Catalysed by argininosuccinate synthase: argG (MON40_12165).
  N-(L-Arginino)succinate => Fumarate. N-(L-Arginino)succinate <=> Fumarate + L-Arginine (R01086, EC 4.3.2.1). Catalysed by argininosuccinate lyase: argH (MON40_05655).
